One subsystem of EMBL GEMs Beijerinckia indica subsp indica ATCC 9039, a genome-scale metabolic model of Beijerinckia indica subsp indica ATCC 9039: 110 reactions and 18 genes.
The model file names no subsystems; reactions are grouped by the subsystem or pathway that their identifiers have in BiGG, VMH, KEGG or MetaCyc, so a group may be only a fragment of its pathway.

1. Acyl-(acyl carrier protein):phosphate acyltransferase (C12:0)
   Dodecanoyl-ACP (n-C12:0ACP) + H+ + Phosphate -> Acyl carrier protein + Dodecanoly-phosphate (n-C12:0)  (cytosol)
   Genes: WP_012386285.1 or (WP_012386285.1 and WP_041778748.1)

2. Acyl-phosphate:glycerol-3-phosphate acyltransferase (C12:0)
   Dodecanoly-phosphate (n-C12:0) + Glycerol 3-phosphate -> 1-dodecanoyl-sn-glycerol 3-phosphate + H+ + Phosphate  (cytosol)
   Genes: WP_012386325.1

3. 1-tetradecanoyl-sn-glycerol 3-phosphate O-acyltransferase (n-C12:0), EC 2.3.1.51
   1-dodecanoyl-sn-glycerol 3-phosphate + Dodecanoyl-ACP (n-C12:0ACP) -> Acyl carrier protein + 1,2-didodecanoyl-sn-glycerol 3-phosphate  (cytosol)
   Genes: WP_012386467.1 or WP_012386531.1

4. CDP-diacylglycerol synthetase (n-C12:0), EC 2.7.7.41
   CTP + H+ + 1,2-didodecanoyl-sn-glycerol 3-phosphate -> CDP-1,2-didodecanoylglycerol + Diphosphate  (cytosol)
   Genes: WP_012383310.1

5. Phosphatidylglycerol synthase (n-C12:0), EC 2.7.8.5
   CDP-1,2-didodecanoylglycerol + Glycerol 3-phosphate -> CMP + H+ + Phosphatidylglycerophosphate (didodecanoyl, n-C12:0)  (cytosol)
   Genes: WP_012384294.1 or WP_012384700.1

6. Acylphosphatase (C12:0)
   Dodecanoly-phosphate (n-C12:0) + H2O -> Dodecanoate (n-C12:0) + 2 H+ + Phosphate  (cytosol)
   Genes: WP_012384319.1

7. 2-acyl-glycerophospho-ethanolamine acyltransferase (n-C12:0)
   2-Acyl-sn-glycero-3-phosphoethanolamine (n-C12:0) + ATP + Dodecanoate (n-C12:0) -> AMP + Phosphatidylethanolamine (didodecanoyl, n-C12:0) + Diphosphate  (cytosol)
   Genes: WP_012383859.1 or WP_081433764.1

8. 2-acyl-glycerophospho-glycerol acyltransferase (n-C12:0)
   2-Acyl-sn-glycero-3-phosphoglycerol (n-C12:0) + ATP + Dodecanoate (n-C12:0) -> AMP + Phosphatidylglycerol (didodecanoyl, n-C12:0) + Diphosphate  (cytosol)
   Genes: WP_012383859.1 or WP_081433764.1

9. Acyl-(acyl carrier protein):phosphate acyltransferase (C14:0)
   H+ + Myristoyl-ACP (n-C14:0ACP) + Phosphate -> Acyl carrier protein + Tetradecanoyl-phosphate (n-C14:0)  (cytosol)
   Genes: WP_012386285.1 or (WP_012386285.1 and WP_041778748.1)

10. Acyl-phosphate:glycerol-3-phosphate acyltransferase (C14:0)
   Glycerol 3-phosphate + Tetradecanoyl-phosphate (n-C14:0) -> 1-tetradecanoyl-sn-glycerol 3-phosphate + H+ + Phosphate  (cytosol)
   Genes: WP_012386325.1

11. 1-tetradecanoyl-sn-glycerol 3-phosphate O-acyltransferase (n-C14:0), EC 2.3.1.51
   1-tetradecanoyl-sn-glycerol 3-phosphate + Myristoyl-ACP (n-C14:0ACP) -> Acyl carrier protein + 1,2-ditetradecanoyl-sn-glycerol 3-phosphate  (cytosol)
   Genes: WP_012386467.1 or WP_012386531.1

12. CDP-diacylglycerol synthetase (n-C14:0), EC 2.7.7.41
   CTP + H+ + 1,2-ditetradecanoyl-sn-glycerol 3-phosphate -> CDP-1,2-ditetradecanoylglycerol + Diphosphate  (cytosol)
   Genes: WP_012383310.1

13. Phosphatidylglycerol synthase (n-C14:0)
   CDP-1,2-ditetradecanoylglycerol + Glycerol 3-phosphate -> CMP + H+ + Phosphatidylglycerophosphate (ditetradecanoyl, n-C14:0)  (cytosol)
   Genes: WP_012384294.1

14. Acylphosphatase (C14:0)
   H2O + Tetradecanoyl-phosphate (n-C14:0) -> 2 H+ + Phosphate + Tetradecanoate (n-C14:0)  (cytosol)
   Genes: WP_012384319.1

15. 2-acyl-glycerophospho-ethanolamine acyltransferase (n-C14:0)
   2-Acyl-sn-glycero-3-phosphoethanolamine (n-C14:0) + ATP + Tetradecanoate (n-C14:0) -> AMP + Phosphatidylethanolamine (ditetradecanoyl, n-C14:0) + Diphosphate  (cytosol)
   Genes: WP_012383859.1 or WP_081433764.1

16. 2-acyl-glycerophospho-glycerol acyltransferase (n-C14:0)
   2-Acyl-sn-glycero-3-phosphoglycerol (n-C14:0) + ATP + Tetradecanoate (n-C14:0) -> AMP + Phosphatidylglycerol (ditetradecanoyl, n-C14:0) + Diphosphate  (cytosol)
   Genes: WP_012383859.1 or WP_081433764.1

17. Acyl-(acyl carrier protein):phosphate acyltransferase (C14:1)
   H+ + Phosphate + Cis-tetradec-7-enoyl-[acyl-carrier protein] (n-C14:1) -> Acyl carrier protein + Tetradecanoyl-phosphate (n-C14:1)  (cytosol)
   Genes: WP_012386285.1 or (WP_012386285.1 and WP_041778748.1)

18. Acyl-phosphate:glycerol-3-phosphate acyltransferase (C14:1)
   Glycerol 3-phosphate + Tetradecanoyl-phosphate (n-C14:1) -> 1-tetradec-7-enoyl-sn-glycerol 3-phosphate + H+ + Phosphate  (cytosol)
   Genes: WP_012386325.1

19. 1-tetradec-7-enoyl-sn-glycerol 3-phosphate O-acyltransferase (n-C14:1), EC 2.3.1.51
   1-tetradec-7-enoyl-sn-glycerol 3-phosphate + Cis-tetradec-7-enoyl-[acyl-carrier protein] (n-C14:1) -> Acyl carrier protein + 1,2-ditetradec-7-enoyl-sn-glycerol 3-phosphate  (cytosol)
   Genes: WP_012386467.1

20. CDP-diacylglycerol synthetase (n-C14:1), EC 2.7.7.41
   CTP + H+ + 1,2-ditetradec-7-enoyl-sn-glycerol 3-phosphate -> CDP-1,2-ditetradec-7-enoylglycerol + Diphosphate  (cytosol)
   Genes: WP_012383310.1

21. Phosphatidylglycerol synthase (n-C14:1)
   CDP-1,2-ditetradec-7-enoylglycerol + Glycerol 3-phosphate -> CMP + H+ + Phosphatidylglycerophosphate (ditetradec-7-enoyl, n-C14:1)  (cytosol)
   Genes: WP_012384294.1

22. Acylphosphatase (C14:1)
   H2O + Tetradecanoyl-phosphate (n-C14:1) -> 2 H+ + Phosphate + Tetradecenoate (n-C14:1)  (cytosol)
   Genes: WP_012384319.1

23. 2-acyl-glycerophospho-ethanolamine acyltransferase (n-C14:1)
   2-Acyl-sn-glycero-3-phosphoethanolamine (n-C14:1) + ATP + Tetradecenoate (n-C14:1) -> AMP + Phosphatidylethanolamine (ditetradec-7-enoyl, n-C14:1) + Diphosphate  (cytosol)
   Genes: WP_012383859.1 or WP_081433764.1

24. 2-acyl-glycerophospho-glycerol acyltransferase (n-C14:1)
   2-Acyl-sn-glycero-3-phosphoglycerol (n-C14:1) + ATP + Tetradecenoate (n-C14:1) -> AMP + Phosphatidylglycerol (ditetradec-7-enoyl, n-C14:1) + Diphosphate  (cytosol)
   Genes: WP_012383859.1 or WP_081433764.1

25. Acyl-(acyl carrier protein):phosphate acyltransferase (C16:0)
   H+ + Palmitoyl-ACP (n-C16:0ACP) + Phosphate -> Acyl carrier protein + Hexadecanoyl-phosphate (n-C16:0)  (cytosol)
   Genes: WP_012386285.1 or (WP_012386285.1 and WP_041778748.1)

26. Acyl-phosphate:glycerol-3-phosphate acyltransferase (C16:0)
   Glycerol 3-phosphate + Hexadecanoyl-phosphate (n-C16:0) -> 1-hexadecanoyl-sn-glycerol 3-phosphate + H+ + Phosphate  (cytosol)
   Genes: WP_012386325.1

27. 1-hexadecanoyl-sn-glycerol 3-phosphate O-acyltransferase (n-C16:0), EC 2.3.1.51
   1-hexadecanoyl-sn-glycerol 3-phosphate + Palmitoyl-ACP (n-C16:0ACP) -> Acyl carrier protein + 1,2-dihexadecanoyl-sn-glycerol 3-phosphate  (cytosol)
   Genes: WP_012386467.1 or WP_012386531.1

28. CDP-diacylglycerol synthetase (n-C16:0), EC 2.7.7.41
   CTP + H+ + 1,2-dihexadecanoyl-sn-glycerol 3-phosphate -> CDP-1,2-dihexadecanoylglycerol + Diphosphate  (cytosol)
   Genes: WP_012383310.1

29. CDPPT160
   CDP-1,2-dihexadecanoylglycerol + Myo-Inositol -> CMP + H+ + Phosphatidyl 1D myo inositol  (cytosol)

30. Phosphatidylglycerol synthase (n-C16:0), EC 2.7.8.5
   CDP-1,2-dihexadecanoylglycerol + Glycerol 3-phosphate -> CMP + H+ + Phosphatidylglycerophosphate (dihexadecanoyl, n-C16:0)  (cytosol)
   Genes: WP_012384294.1 or WP_012384700.1

31. Phosphatidylserine syntase (n-C16:0), EC 2.7.8.8
   CDP-1,2-dihexadecanoylglycerol + L-Serine -> CMP + H+ + Phosphatidylserine (dihexadecanoyl, n-C16:0)  (cytosol)
   Genes: WP_081433743.1

32. Phosphatidylserine decarboxylase (n-C16:0), EC 4.1.1.65
   H+ + Phosphatidylserine (dihexadecanoyl, n-C16:0) -> CO2 + Phosphatidylethanolamine (dihexadecanoyl, n-C16:0)  (cytosol)
   Genes: WP_012384667.1

33. Acylphosphatase (C16:0)
   H2O + Hexadecanoyl-phosphate (n-C16:0) -> 2 H+ + Hexadecanoate (n-C16:0) + Phosphate  (cytosol)
   Genes: WP_012384319.1

34. 2-acyl-glycerophospho-ethanolamine acyltransferase (n-C16:0), EC 2.3.1.40
   2-Acyl-sn-glycero-3-phosphoethanolamine (n-C16:0) + ATP + Hexadecanoate (n-C16:0) -> AMP + Phosphatidylethanolamine (dihexadecanoyl, n-C16:0) + Diphosphate  (cytosol)
   Genes: WP_012383859.1 or WP_081433764.1

35. 2-acyl-glycerophospho-glycerol acyltransferase (n-C16:0)
   2-Acyl-sn-glycero-3-phosphoglycerol (n-C16:0) + ATP + Hexadecanoate (n-C16:0) -> AMP + Phosphatidylglycerol (dihexadecanoyl, n-C16:0) + Diphosphate  (cytosol)
   Genes: WP_012383859.1 or WP_081433764.1

36. Acyl-(acyl carrier protein):phosphate acyltransferase (C16:1)
   H+ + Cis-hexadec-9-enoyl-[acyl-carrier protein] (n-C16:1) + Phosphate -> Acyl carrier protein + Hexadecanoyl-phosphate (n-C16:1)  (cytosol)
   Genes: WP_012386285.1 or (WP_012386285.1 and WP_041778748.1)

37. Acyl-phosphate:glycerol-3-phosphate acyltransferase (C16:1)
   Glycerol 3-phosphate + Hexadecanoyl-phosphate (n-C16:1) -> 1-hexadec-9-enoyl-sn-glycerol 3-phosphate + H+ + Phosphate  (cytosol)
   Genes: WP_012386325.1

38. 1-hexadec-7-enoyl-sn-glycerol 3-phosphate O-acyltransferase (n-C16:1), EC 2.3.1.51
   1-hexadec-9-enoyl-sn-glycerol 3-phosphate + Cis-hexadec-9-enoyl-[acyl-carrier protein] (n-C16:1) -> Acyl carrier protein + 1,2-dihexadec-9-enoyl-sn-glycerol 3-phosphate  (cytosol)
   Genes: WP_012386467.1 or WP_012386531.1

39. CDP-diacylglycerol synthetase (n-C16:1), EC 2.7.7.41
   CTP + H+ + 1,2-dihexadec-9-enoyl-sn-glycerol 3-phosphate -> CDP-1,2-dihexadec-9-enoylglycerol + Diphosphate  (cytosol)
   Genes: WP_012383310.1

40. Phosphatidylglycerol synthase (n-C16:1), EC 2.7.8.5
   CDP-1,2-dihexadec-9-enoylglycerol + Glycerol 3-phosphate -> CMP + H+ + Phosphatidylglycerophosphate (dihexadec-9-enoyl, n-C16:1)  (cytosol)
   Genes: WP_012384294.1 or WP_012384700.1

41. Acylphosphatase (C16:1)
   H2O + Hexadecanoyl-phosphate (n-C16:1) -> 2 H+ + Hexadecenoate (n-C16:1) + Phosphate  (cytosol)
   Genes: WP_012384319.1

42. 2-acyl-glycerophospho-ethanolamine acyltransferase (n-C16:1)
   2-Acyl-sn-glycero-3-phosphoethanolamine (n-C16:1) + ATP + Hexadecenoate (n-C16:1) -> AMP + Phosphatidylethanolamine (dihexadec-9enoyl, n-C16:1) + Diphosphate  (cytosol)
   Genes: WP_012383859.1 or WP_081433764.1

43. 2-acyl-glycerophospho-glycerol acyltransferase (n-C16:1)
   2-Acyl-sn-glycero-3-phosphoglycerol (n-C16:1) + ATP + Hexadecenoate (n-C16:1) -> AMP + Phosphatidylglycerol (dihexadec-9-enoyl, n-C16:1) + Diphosphate  (cytosol)
   Genes: WP_012383859.1 or WP_081433764.1

44. Acyl-(acyl carrier protein):phosphate acyltransferase (C18:0)
   H+ + Octadecanoyl-ACP (n-C18:0ACP) + Phosphate -> Acyl carrier protein + Octadecanoyl-phosphate (n-C18:0)  (cytosol)
   Genes: WP_012386285.1 or (WP_012386285.1 and WP_041778748.1)

45. Acyl-phosphate:glycerol-3-phosphate acyltransferase (C18:0)
   Glycerol 3-phosphate + Octadecanoyl-phosphate (n-C18:0) -> 1-octadecanoyl-sn-glycerol 3-phosphate + H+ + Phosphate  (cytosol)
   Genes: WP_012386325.1

46. 1-octadecanoyl-sn-glycerol 3-phosphate O-acyltransferase (n-C18:0), EC 2.3.1.51
   1-octadecanoyl-sn-glycerol 3-phosphate + Octadecanoyl-ACP (n-C18:0ACP) -> Acyl carrier protein + 1,2-dioctadecanoyl-sn-glycerol 3-phosphate  (cytosol)
   Genes: WP_012386467.1 or WP_012386531.1

47. CDP-diacylglycerol synthetase (n-C18:0), EC 2.7.7.41
   CTP + H+ + 1,2-dioctadecanoyl-sn-glycerol 3-phosphate -> CDP-1,2-dioctadecanoylglycerol + Diphosphate  (cytosol)
   Genes: WP_012383310.1

48. Phosphatidylglycerol synthase (n-C18:0), EC 2.7.8.5
   CDP-1,2-dioctadecanoylglycerol + Glycerol 3-phosphate -> CMP + H+ + Phosphatidylglycerophosphate (dioctadecanoyl, n-C18:0)  (cytosol)
   Genes: WP_012384294.1 or WP_012384700.1

49. Phosphatidylserine syntase (n-C18:0), EC 2.7.8.8
   CDP-1,2-dioctadecanoylglycerol + L-Serine -> CMP + H+ + Phosphatidylserine (dioctadecanoyl, n-C18:0)  (cytosol)
   Genes: WP_081433743.1

50. Phosphatidylserine decarboxylase (n-C18:0), EC 4.1.1.65
   H+ + Phosphatidylserine (dioctadecanoyl, n-C18:0) -> CO2 + Phosphatidylethanolamine (dioctadecanoyl, n-C18:0)  (cytosol)
   Genes: WP_012384667.1

51. Acylphosphatase (C18:0)
   H2O + Octadecanoyl-phosphate (n-C18:0) -> 2 H+ + Octadecanoate (n-C18:0) + Phosphate  (cytosol)
   Genes: WP_012384319.1

52. 2-acyl-glycerophospho-ethanolamine acyltransferase (n-C18:0), EC 2.3.1.40
   2-Acyl-sn-glycero-3-phosphoethanolamine (n-C18:0) + ATP + Octadecanoate (n-C18:0) -> AMP + Phosphatidylethanolamine (dioctadecanoyl, n-C18:0) + Diphosphate  (cytosol)
   Genes: WP_012383859.1 or WP_081433764.1

53. 2-acyl-glycerophospho-glycerol acyltransferase (n-C18:0)
   2-Acyl-sn-glycero-3-phosphoglycerol (n-C18:0) + ATP + Octadecanoate (n-C18:0) -> AMP + Phosphatidylglycerol (dioctadecanoyl, n-C18:0) + Diphosphate  (cytosol)
   Genes: WP_012383859.1 or WP_081433764.1

54. Acyl-(acyl carrier protein):phosphate acyltransferase (C18:1)
   H+ + Cis-octadec-11-enoyl-[acyl-carrier protein] (n-C18:1) + Phosphate -> Acyl carrier protein + Octadecanoyl-phosphate (n-C18:1)  (cytosol)
   Genes: WP_012386285.1 or (WP_012386285.1 and WP_041778748.1)

55. Acyl-phosphate:glycerol-3-phosphate acyltransferase (C18:1)
   Glycerol 3-phosphate + Octadecanoyl-phosphate (n-C18:1) -> 1-octadec-11-enoyl-sn-glycerol 3-phosphate + H+ + Phosphate  (cytosol)
   Genes: WP_012386325.1

56. 1-octadec-7-enoyl-sn-glycerol 3-phosphate O-acyltransferase (n-C18:1), EC 2.3.1.51
   1-octadec-11-enoyl-sn-glycerol 3-phosphate + Cis-octadec-11-enoyl-[acyl-carrier protein] (n-C18:1) -> Acyl carrier protein + 1,2-dioctadec-11-enoyl-sn-glycerol 3-phosphate  (cytosol)
   Genes: WP_012386467.1 or WP_012386531.1

57. CDP-diacylglycerol synthetase (n-C18:1), EC 2.7.7.41
   CTP + H+ + 1,2-dioctadec-11-enoyl-sn-glycerol 3-phosphate -> CDP-1,2-dioctadec-11-enoylglycerol + Diphosphate  (cytosol)
   Genes: WP_012383310.1

58. Phosphatidylglycerol synthase (n-C18:1), EC 2.7.8.5
   CDP-1,2-dioctadec-11-enoylglycerol + Glycerol 3-phosphate -> CMP + H+ + Phosphatidylglycerophosphate (dioctadec-11-enoyl, n-C18:1)  (cytosol)
   Genes: WP_012384294.1 or WP_012384700.1

59. Acylphosphatase (C18:1)
   H2O + Octadecanoyl-phosphate (n-C18:1) -> 2 H+ + Octadecenoate (n-C18:1) + Phosphate  (cytosol)
   Genes: WP_012384319.1

60. 2-acyl-glycerophospho-ethanolamine acyltransferase (n-C18:1)
   2-Acyl-sn-glycero-3-phosphoethanolamine (n-C18:1) + ATP + Octadecenoate (n-C18:1) -> AMP + Phosphatidylethanolamine (dioctadec-11-enoyl, n-C18:1) + Diphosphate  (cytosol)
   Genes: WP_012383859.1 or WP_081433764.1

61. 2-acyl-glycerophospho-glycerol acyltransferase (n-C18:1)
   2-Acyl-sn-glycero-3-phosphoglycerol (n-C18:1) + ATP + Octadecenoate (n-C18:1) -> AMP + Phosphatidylglycerol (dioctadec-11-enoyl, n-C18:1) + Diphosphate  (cytosol)
   Genes: WP_012383859.1 or WP_081433764.1

62. Diacylglycerol kinase (n-C16:0), EC 2.7.1.107
   1,2-Diacyl-sn-glycerol (dihexadecanoyl, n-C16:0) + ATP -> ADP + H+ + 1,2-dihexadecanoyl-sn-glycerol 3-phosphate  (cytosol)

63. Lysophospholipase L2 (2-acylglycerophosphotidate, n-C14:1), EC 3.1.1.5
   2-tetradec-7-enoyl-sn-glycerol 3-phosphate + H2O -> Glycerol 3-phosphate + 2 H+ + Tetradecenoate (n-C14:1)  (cytosol)
   Genes: WP_012386541.1

64. Glycerol-3-phosphate dehydrogenase (NAD), EC 1.1.1.94
   Glycerol 3-phosphate + NAD+ <-> Dihydroxyacetone phosphate + H+ + NADH  (cytosol)
   Genes: WP_012386127.1

65. Glycerol-3-phosphate dehydrogenase (NADP), EC 1.1.1.94
   Dihydroxyacetone phosphate + H+ + NADPH -> Glycerol 3-phosphate + NADP+  (cytosol)
   Genes: WP_012386127.1

66. Lysophospholipase L2 (2-acylglycerophosphotidate, n-C16:1)
   2-hexadec-9-enoyl-sn-glycerol 3-phosphate + H2O -> Glycerol 3-phosphate + 2 H+ + Hexadecenoate (n-C16:1)  (cytosol)
   Genes: WP_012386541.1

67. Lysophospholipase L2 (2-acylglycerophosphoethanolamine, n-C16:0), EC 3.1.1.5
   2-Acyl-sn-glycero-3-phosphoethanolamine (n-C16:0) + H2O -> Sn-Glycero-3-phosphoethanolamine + H+ + Hexadecanoate (n-C16:0)  (cytosol)
   Genes: WP_012386541.1

68. Glycerophosphodiester phosphodiesterase (Glycerophosphoethanolamine), EC 3.1.4.46
   Sn-Glycero-3-phosphoethanolamine + H2O -> Ethanolamine + Glycerol 3-phosphate + H+  (cytosol)
   Genes: WP_012384778.1 or WP_041778131.1

69. Lysophospholipase L2 (2-acylglycerophosphoethanolamine, n-C18:0), EC 3.1.1.5
   2-Acyl-sn-glycero-3-phosphoethanolamine (n-C18:0) + H2O -> Sn-Glycero-3-phosphoethanolamine + H+ + Octadecanoate (n-C18:0)  (cytosol)
   Genes: WP_012386541.1

70. Lysophospholipase L2 (2-acylglycerophosphoglycerol, n-C12:0)
   2-Acyl-sn-glycero-3-phosphoglycerol (n-C12:0) + H2O -> Dodecanoate (n-C12:0) + Glycerophosphoglycerol + H+  (cytosol)
   Genes: WP_012386541.1

71. Glycerophosphodiester phosphodiesterase (Glycerophosphoglycerol), EC 3.1.4.46
   Glycerophosphoglycerol + H2O -> Glycerol + Glycerol 3-phosphate + H+  (cytosol)
   Genes: WP_012384778.1 or WP_041778131.1

72. Lysophospholipase L2 (2-acylglycerophosphoglycerol, n-C14:0)
   2-Acyl-sn-glycero-3-phosphoglycerol (n-C14:0) + H2O -> Glycerophosphoglycerol + H+ + Tetradecanoate (n-C14:0)  (cytosol)
   Genes: WP_012386541.1

73. Lysophospholipase L2 (2-acylglycerophosphoglycerol, n-C14:1)
   2-Acyl-sn-glycero-3-phosphoglycerol (n-C14:1) + H2O -> Glycerophosphoglycerol + H+ + Tetradecenoate (n-C14:1)  (cytosol)
   Genes: WP_012386541.1

74. Lysophospholipase L2 (2-acylglycerophosphoglycerol, n-C16:0)
   2-Acyl-sn-glycero-3-phosphoglycerol (n-C16:0) + H2O -> Glycerophosphoglycerol + H+ + Hexadecanoate (n-C16:0)  (cytosol)
   Genes: WP_012386541.1

75. Lysophospholipase L2 (2-acylglycerophosphoglycerol, n-C16:1)
   2-Acyl-sn-glycero-3-phosphoglycerol (n-C16:1) + H2O -> Glycerophosphoglycerol + H+ + Hexadecenoate (n-C16:1)  (cytosol)
   Genes: WP_012386541.1

76. Lysophospholipase L2 (2-acylglycerophosphoglycerol, n-C18:0)
   2-Acyl-sn-glycero-3-phosphoglycerol (n-C18:0) + H2O -> Glycerophosphoglycerol + H+ + Octadecanoate (n-C18:0)  (cytosol)
   Genes: WP_012386541.1

77. Lysophospholipase L2 (2-acylglycerophosphoglycerol, n-C18:1)
   2-Acyl-sn-glycero-3-phosphoglycerol (n-C18:1) + H2O -> Glycerophosphoglycerol + H+ + Octadecenoate (n-C18:1)  (cytosol)
   Genes: WP_012386541.1

78. Phosphatidylglycerol phosphate phosphatase (periplasm, n-C14:0), EC 3.1.3.27
   H2O + Phosphatidylglycerophosphate (didodecanoyl, n-C12:0) -> Phosphatidylglycerol (didodecanoyl, n-C12:0) + Phosphate  (periplasm)

79. Phospholipase A1 (phosphatidylglycerol, n-C12:0) (periplasm)
   H2O + Phosphatidylglycerol (didodecanoyl, n-C12:0) -> 2-Acyl-sn-glycero-3-phosphoglycerol (n-C12:0) + Dodecanoate (n-C12:0) + H+  (periplasm)

80. Phosphatidylglycerol phosphate phosphatase (periplasm, n-C14:0)
   H2O + Phosphatidylglycerophosphate (ditetradecanoyl, n-C14:0) -> Phosphatidylglycerol (ditetradecanoyl, n-C14:0) + Phosphate  (periplasm)

81. Phospholipase A1 (phosphatidylglycerol, n-C14:0) (periplasm)
   H2O + Phosphatidylglycerol (ditetradecanoyl, n-C14:0) -> 2-Acyl-sn-glycero-3-phosphoglycerol (n-C14:0) + H+ + Tetradecanoate (n-C14:0)  (periplasm)

82. Phosphatidylglycerol phosphate phosphatase (periplasm, n-C14:1)
   H2O + Phosphatidylglycerophosphate (ditetradec-7-enoyl, n-C14:1) -> Phosphatidylglycerol (ditetradec-7-enoyl, n-C14:1) + Phosphate  (periplasm)

83. Phospholipase A1 (phosphatidylglycerol, n-C14:1) (periplasm)
   H2O + Phosphatidylglycerol (ditetradec-7-enoyl, n-C14:1) -> 2-Acyl-sn-glycero-3-phosphoglycerol (n-C14:1) + H+ + Tetradecenoate (n-C14:1)  (periplasm)

84. Phosphatidylglycerol phosphate phosphatase (periplasm, n-C16:0), EC 3.1.3.27
   H2O + Phosphatidylglycerophosphate (dihexadecanoyl, n-C16:0) -> Phosphatidylglycerol (dihexadecanoyl, n-C16:0) + Phosphate  (periplasm)

85. Phospholipase A1 (phosphatidylglycerol, n-C16:0) (periplasm)
   H2O + Phosphatidylglycerol (dihexadecanoyl, n-C16:0) -> 2-Acyl-sn-glycero-3-phosphoglycerol (n-C16:0) + H+ + Hexadecanoate (n-C16:0)  (periplasm)

86. Phosphatidylglycerol phosphate phosphatase (periplasm, n-C16:1), EC 3.1.3.27
   H2O + Phosphatidylglycerophosphate (dihexadec-9-enoyl, n-C16:1) -> Phosphatidylglycerol (dihexadec-9-enoyl, n-C16:1) + Phosphate  (periplasm)

87. Phospholipase A1 (phosphatidylglycerol, n-C16:1) (periplasm)
   H2O + Phosphatidylglycerol (dihexadec-9-enoyl, n-C16:1) -> 2-Acyl-sn-glycero-3-phosphoglycerol (n-C16:1) + H+ + Hexadecenoate (n-C16:1)  (periplasm)

88. Phosphatidylglycerol phosphate phosphatase (periplasm, n-C18:0), EC 3.1.3.27
   H2O + Phosphatidylglycerophosphate (dioctadecanoyl, n-C18:0) -> Phosphatidylglycerol (dioctadecanoyl, n-C18:0) + Phosphate  (periplasm)

89. Phospholipase A1 (phosphatidylglycerol, n-C18:0) (periplasm)
   H2O + Phosphatidylglycerol (dioctadecanoyl, n-C18:0) -> 2-Acyl-sn-glycero-3-phosphoglycerol (n-C18:0) + H+ + Octadecanoate (n-C18:0)  (periplasm)

90. Phosphatidylglycerol phosphate phosphatase (periplasm, n-C18:1), EC 3.1.3.27
   H2O + Phosphatidylglycerophosphate (dioctadec-11-enoyl, n-C18:1) -> Phosphatidylglycerol (dioctadec-11-enoyl, n-C18:1) + Phosphate  (periplasm)

91. Phospholipase A1 (phosphatidylglycerol, n-C18:1) (periplasm)
   H2O + Phosphatidylglycerol (dioctadec-11-enoyl, n-C18:1) -> 2-Acyl-sn-glycero-3-phosphoglycerol (n-C18:1) + H+ + Octadecenoate (n-C18:1)  (periplasm)

92. Phospholipase A1 (phosphatidate, n-C14:1) (periplasm), EC 3.1.1.32
   H2O + 1,2-ditetradec-7-enoyl-sn-glycerol 3-phosphate -> 2-tetradec-7-enoyl-sn-glycerol 3-phosphate + Tetradecenoate (n-C14:1)  (periplasm)

93. Phospholipase A1 (phosphatidate, n-C16:1) (periplasm)
   H2O + 1,2-dihexadec-9-enoyl-sn-glycerol 3-phosphate -> 2-hexadec-9-enoyl-sn-glycerol 3-phosphate + Hexadecenoate (n-C16:1)  (periplasm)

94. Phospholipase A1 (phosphatidylethanolamine, n-C12:0) (periplasm)
   H2O + Phosphatidylethanolamine (didodecanoyl, n-C12:0) -> 2-Acyl-sn-glycero-3-phosphoethanolamine (n-C12:0) + Dodecanoate (n-C12:0) + H+  (periplasm)

95. Phospholipase A1 (phosphatidylethanolamine, n-C14:0) (periplasm)
   H2O + Phosphatidylethanolamine (ditetradecanoyl, n-C14:0) -> 2-Acyl-sn-glycero-3-phosphoethanolamine (n-C14:0) + H+ + Tetradecanoate (n-C14:0)  (periplasm)

96. Phospholipase A1 (phosphatidylethanolamine, n-C14:1) (periplasm)
   H2O + Phosphatidylethanolamine (ditetradec-7-enoyl, n-C14:1) -> 2-Acyl-sn-glycero-3-phosphoethanolamine (n-C14:1) + H+ + Tetradecenoate (n-C14:1)  (periplasm)

97. Phospholipase A1 (phosphatidylethanolamine, n-C16:0) (periplasm), EC 3.1.1.32
   H2O + Phosphatidylethanolamine (dihexadecanoyl, n-C16:0) -> 2-Acyl-sn-glycero-3-phosphoethanolamine (n-C16:0) + H+ + Hexadecanoate (n-C16:0)  (periplasm)

98. Phospholipase A1 (phosphatidylethanolamine, n-C16:1) (periplasm)
   H2O + Phosphatidylethanolamine (dihexadec-9enoyl, n-C16:1) -> 2-Acyl-sn-glycero-3-phosphoethanolamine (n-C16:1) + H+ + Hexadecenoate (n-C16:1)  (periplasm)

99. Phospholipase A1 (phosphatidylethanolamine, n-C18:0) (periplasm), EC 3.1.1.32
   H2O + Phosphatidylethanolamine (dioctadecanoyl, n-C18:0) -> 2-Acyl-sn-glycero-3-phosphoethanolamine (n-C18:0) + H+ + Octadecanoate (n-C18:0)  (periplasm)

100. Phospholipase A1 (phosphatidylethanolamine, n-C18:1) (periplasm)
   H2O + Phosphatidylethanolamine (dioctadec-11-enoyl, n-C18:1) -> 2-Acyl-sn-glycero-3-phosphoethanolamine (n-C18:1) + H+ + Octadecenoate (n-C18:1)  (periplasm)

101. Phospholipase A2 (phosphatidate, n-C12:0) (periplasm), EC 3.1.1.4
   H2O + 1,2-didodecanoyl-sn-glycerol 3-phosphate -> 1-dodecanoyl-sn-glycerol 3-phosphate + Dodecanoate (n-C12:0) + H+  (periplasm)

102. Lysophospholipase L1 (2-acylglycerophosphotidate, n-C12:0) (periplasm), EC 3.1.1.5
   1-dodecanoyl-sn-glycerol 3-phosphate + H2O -> Dodecanoate (n-C12:0) + Glycerol 3-phosphate + H+  (periplasm)
   Genes: WP_012383838.1

103. Phospholipase A2 (phosphatidate, n-C14:0) (periplasm), EC 3.1.1.4
   H2O + 1,2-ditetradecanoyl-sn-glycerol 3-phosphate -> 1-tetradecanoyl-sn-glycerol 3-phosphate + H+ + Tetradecanoate (n-C14:0)  (periplasm)

104. Lysophospholipase L1 (2-acylglycerophosphotidate, n-C14:0) (periplasm), EC 3.1.1.5
   1-tetradecanoyl-sn-glycerol 3-phosphate + H2O -> Glycerol 3-phosphate + H+ + Tetradecanoate (n-C14:0)  (periplasm)
   Genes: WP_012383838.1

105. Phospholipase A2 (phosphatidate, n-C16:0) (periplasm), EC 3.1.1.4
   H2O + 1,2-dihexadecanoyl-sn-glycerol 3-phosphate -> 1-hexadecanoyl-sn-glycerol 3-phosphate + H+ + Hexadecanoate (n-C16:0)  (periplasm)

106. Lysophospholipase L1 (2-acylglycerophosphotidate, n-C16:0) (periplasm), EC 3.1.1.5
   1-hexadecanoyl-sn-glycerol 3-phosphate + H2O -> Glycerol 3-phosphate + H+ + Hexadecanoate (n-C16:0)  (periplasm)
   Genes: WP_012383838.1

107. Phospholipase A2 (phosphatidate, n-C18:0) (periplasm), EC 3.1.1.4
   H2O + 1,2-dioctadecanoyl-sn-glycerol 3-phosphate -> 1-octadecanoyl-sn-glycerol 3-phosphate + H+ + Octadecanoate (n-C18:0)  (periplasm)

108. Lysophospholipase L1 (2-acylglycerophosphotidate, n-C18:0) (periplasm), EC 3.1.1.5
   1-octadecanoyl-sn-glycerol 3-phosphate + H2O -> Glycerol 3-phosphate + H+ + Octadecanoate (n-C18:0)  (periplasm)
   Genes: WP_012383838.1

109. Phospholipase A2 (phosphatidate, n-C18:1) (periplasm)
   H2O + 1,2-dioctadec-11-enoyl-sn-glycerol 3-phosphate -> 1-octadec-11-enoyl-sn-glycerol 3-phosphate + H+ + Octadecenoate (n-C18:1)  (periplasm)

110. Lysophospholipase L1 (2-acylglycerophosphotidate, n-C18:1) (periplasm)
   1-octadec-11-enoyl-sn-glycerol 3-phosphate + H2O -> Glycerol 3-phosphate + H+ + Octadecenoate (n-C18:1)  (periplasm)
   Genes: WP_012383838.1

Genes: WP_012383859.1, WP_081433764.1, WP_012386285.1, WP_041778748.1, WP_012386467.1, WP_012386531.1, WP_012386325.1, WP_012384319.1, WP_012383310.1, WP_012386127.1, WP_012384778.1, WP_041778131.1, WP_012383838.1, WP_012386541.1, WP_012384294.1, WP_012384700.1, WP_012384667.1, WP_081433743.1

Subsystem: Glycerophospholipid metabolism